Organism: Rugamonas DEMB1, genome GCF_029834475.1 (Betaproteobacteria); 2 of 2 orthologous groups of one pathway present.

- AceA, Isocitrate lyase (COG2224; EC 4.1.3.1): QC826_RS09130 (WP_279765281.1, 432 aa), QC826_RS25955 (WP_279763060.1, 526 aa)
- AceB, Malate synthase (COG2225; EC 2.3.3.9): QC826_RS12220 (WP_093390386.1, 532 aa)

Pathway or system: TCA cycle, glyoxylate bypass.
